Organism: Davidia involucrata
Source: MapMan bin assignment (PLAZA 5.0)

Genes assigned to this bin (2):
- Dinv04877
- Dinv35900

MapMan bin: Protein biosynthesis > translation elongation > eEF1 aminoacyl-tRNA binding factor activity > eEF1B eEF1A-GDP-recycling complex > component eEF1B-beta/-delta
Identifier: 17.5.1.2.1
Parent bin: Protein biosynthesis > translation elongation > eEF1 aminoacyl-tRNA binding factor activity > eEF1B eEF1A-GDP-recycling complex
